Urea degradation in Jannaschia seohaensis

Class: Nitrogen metabolism. Proteins placed by automatic annotation (unreviewed entries).

Sub-pathway: CO(2) and NH(3) from urea (urease route)
Step 1 of 1: urease (EC 3.5.1.5). Genes: ureB (BCF38_103292, A0A2Y9AJR9), ureC (BCF38_103297, A0A2Y9AK94), ureA (BCF38_103291, A0A2Y9AQD8)
  urea + 2 H2O + H(+) = hydrogencarbonate + 2 NH4(+) [RHEA:20557]
